# Histidine metabolism - Streptomyces cyaneogriseus
KEGG pathway scw00340
Organism: Streptomyces cyaneogriseus (Prokaryotes > Bacteria > Actinomycetota > Streptomyces)
Genes are placed on KEGG's reference pathway by orthology. The organism may not use every step.
Class: Metabolism > Amino acid metabolism

Histidine biosynthesis, PRPP => histidine (module M00026, complete in this genome):
1. 5-Phospho-alpha-D-ribose 1-diphosphate <=> 1-(5-Phospho-D-ribosyl)-ATP. 1-(5-Phospho-D-ribosyl)-ATP + Diphosphate <=> ATP + 5-Phospho-alpha-D-ribose 1-diphosphate (R01071, EC 2.4.2.17). Catalysed by ATP phosphoribosyltransferase: TU94_05940.
2. 1-(5-Phospho-D-ribosyl)-ATP => Phosphoribosyl-AMP. 1-(5-Phospho-D-ribosyl)-ATP + H2O <=> Phosphoribosyl-AMP + Diphosphate (R04035, EC 3.6.1.31). Catalysed by phosphoribosyl-ATP pyrophosphohydrolase: hisE (TU94_05945).
3. Phosphoribosyl-AMP => 5-(5-Phospho-D-ribosylaminoformimino)-1-(5-phosphoribosyl)-imidazole-4-carboxamide. Phosphoribosyl-AMP + H2O <=> 5-(5-Phospho-D-ribosylaminoformimino)-1-(5-phosphoribosyl)-imidazole-4-carboxamide (R04037, EC 3.5.4.19). Catalysed by phosphoribosyl-AMP cyclohydrolase: TU94_08800.
4. 5-(5-Phospho-D-ribosylaminoformimino)-1-(5-phosphoribosyl)-imidazole-4-carboxamide <=> N-(5'-Phospho-D-1'-ribulosylformimino)-5-amino-1-(5''-phospho-D-ribosyl)-4-imidazolecarboxamide (R04640, EC 5.3.1.16). Catalysed by phosphoribosyl isomerase A: TU94_08820.
5. N-(5'-Phospho-D-1'-ribulosylformimino)-5-amino-1-(5''-phospho-D-ribosyl)-4-imidazolecarboxamide => D-erythro-1-(Imidazol-4-yl)glycerol 3-phosphate. N-(5'-Phospho-D-1'-ribulosylformimino)-5-amino-1-(5''-phospho-D-ribosyl)-4-imidazolecarboxamide + L-Glutamine <=> D-erythro-1-(Imidazol-4-yl)glycerol 3-phosphate + 1-(5'-Phosphoribosyl)-5-amino-4-imidazolecarboxamide + L-Glutamate (R04558, EC 4.3.2.10). Catalysed by imidazole glycerol-phosphate synthase subunit HisF: TU94_08810; imidazole glycerol-phosphate synthase subunit HisH: TU94_08825.
6. D-erythro-1-(Imidazol-4-yl)glycerol 3-phosphate => 3-(Imidazol-4-yl)-2-oxopropyl phosphate. D-erythro-1-(Imidazol-4-yl)glycerol 3-phosphate <=> 3-(Imidazol-4-yl)-2-oxopropyl phosphate + H2O (R03457, EC 4.2.1.19). Catalysed by imidazoleglycerol-phosphate dehydratase: TU94_08835.
7. 3-(Imidazol-4-yl)-2-oxopropyl phosphate <=> L-Histidinol phosphate. L-Histidinol phosphate + 2-Oxoglutarate <=> 3-(Imidazol-4-yl)-2-oxopropyl phosphate + L-Glutamate (R03243, EC 2.6.1.9). Catalysed by histidinol-phosphate aminotransferase: TU94_16760, TU94_07895, TU94_08840.
8. L-Histidinol phosphate => L-Histidinol. L-Histidinol phosphate + H2O <=> L-Histidinol + Orthophosphate (R03013, EC 3.1.3.15). Catalysed by histidinol-phosphatase: TU94_21690.
9. L-Histidinol => L-Histidinal. L-Histidinol + NAD+ <=> L-Histidinal + NADH + H+ (R03012, EC 1.1.1.23). Catalysed by histidinol dehydrogenase: TU94_08845.
10. L-Histidinal => L-Histidine. L-Histidinal + H2O + NAD+ <=> L-Histidine + NADH + H+ (R01163, EC 1.1.1.23). Catalysed by histidinol dehydrogenase: TU94_08845.

Histidine degradation, histidine => N-formiminoglutamate => glutamate (module M00045, complete in this genome):
1. L-Histidine => Urocanate. L-Histidine <=> Urocanate + Ammonia (R01168, EC 4.3.1.3). Catalysed by histidine ammonia-lyase: TU94_03500.
2. Urocanate => 4-Imidazolone-5-propanoate. 4-Imidazolone-5-propanoate <=> Urocanate + H2O (R02914, EC 4.2.1.49). Catalysed by urocanate hydratase: TU94_13455, TU94_03510.
3. 4-Imidazolone-5-propanoate => N-Formimino-L-glutamate. 4-Imidazolone-5-propanoate + H2O <=> N-Formimino-L-glutamate (R02288, EC 3.5.2.7). Catalysed by imidazolonepropionase: TU94_13440.
4. N-Formimino-L-glutamate => N-Formyl-L-glutamate. Reaction R02286. No gene is listed for this step.
5. N-Formyl-L-glutamate => L-Glutamate. Reaction R00525. No gene is listed for this step.
- Alternative to steps 4-5: N-Formimino-L-glutamate => L-Glutamate. N-Formimino-L-glutamate + H2O <=> L-Glutamate + Formamide (R02285, EC 3.5.3.8). Catalysed by formiminoglutamase: TU94_03505.

Ergothioneine biosynthesis, bacteria, histidine => ergothioneine (module M01062, partly present):
1. L-Glutamate + L-Cysteine => gamma-L-Glutamyl-L-cysteine. ATP + L-Glutamate + L-Cysteine <=> ADP + Orthophosphate + gamma-L-Glutamyl-L-cysteine (R00894, EC 6.3.2.2). Catalysed by glutamate---cysteine ligase: TU94_30480.
2. New starting compound: L-Histidine => Hercynine. L-Histidine + 3 S-Adenosyl-L-methionine + H+ <=> Hercynine + 3 S-Adenosyl-L-homocysteine (R01169, EC 2.1.1.44). Catalysed by L-histidine Nalpha-methyltransferase: TU94_30465.
3. gamma-L-Glutamyl-L-cysteine + Hercynine => gamma-L-Glutamyl-S-(hercyn-2-yl)-L-cysteine S-oxide. Hercynine + gamma-L-Glutamyl-L-cysteine + Oxygen <=> gamma-L-Glutamyl-S-(hercyn-2-yl)-L-cysteine S-oxide + H2O (R11013, EC 1.14.99.50). Catalysed by gamma-glutamyl hercynylcysteine S-oxide synthase: TU94_30475.
4. gamma-L-Glutamyl-S-(hercyn-2-yl)-L-cysteine S-oxide => S-(Hercyn-2-yl)-L-cysteine S-oxide. gamma-L-Glutamyl-S-(hercyn-2-yl)-L-cysteine S-oxide + H2O <=> S-(Hercyn-2-yl)-L-cysteine S-oxide + L-Glutamate (R11021, EC 3.5.1.118). Catalysed by gamma-glutamyl hercynylcysteine S-oxide hydrolase: TU94_30470.
5. S-(Hercyn-2-yl)-L-cysteine S-oxide => Ergothioneine. Reaction R11023. No gene is listed for this step.

Further reactions:
- Imidazole-4-acetaldehyde => Imidazole-4-acetate. Imidazole-4-acetaldehyde + NAD+ + H2O <=> Imidazole-4-acetate + NADH + H+ (R04065, EC 1.2.1.3). Catalysed by aldehyde dehydrogenase (NAD+): TU94_02070, TU94_14975, TU94_20550, TU94_07230.
- N-Methylhistamine => Methylimidazole acetaldehyde. N-Methylhistamine + H2O + Oxygen <=> Methylimidazole acetaldehyde + Ammonia + Hydrogen peroxide (R04674, EC 1.4.3.4). Catalysed by monoamine oxidase: TU94_32340, TU94_07475.

Modules complete in this genome:
- Histidine biosynthesis, PRPP => histidine (M00026)
- Histidine degradation, histidine => N-formiminoglutamate => glutamate (M00045)
